Organism: Arabidopsis halleri
Source: PlantRegMap
Method: promoter motif matches that lie in conserved elements or pass the FunTFBS conservation filter

Targets with a functional binding site (FunTFBS) (360):
Araha.4168s0018, Araha.18038s0003, Araha.13516s0007, Araha.2901s0002, Araha.18319s0010, Araha.6262s0004, Araha.3403s0010, Araha.0358s0002, Araha.18696s0011, Araha.1929s0003, Araha.13695s0002, Araha.23460s0002, Araha.4747s0015, Araha.2867s0001, Araha.2525s0001, Araha.1584s0003, Araha.8887s0002, Araha.17797s0004, Araha.13516s0008, Araha.12053s0002, Araha.26207s0002, Araha.17452s0005, Araha.4538s0023, Araha.2511s0001, Araha.0550s0010,
Araha.12619s0011, Araha.10518s0004, Araha.15447s0009, Araha.16057s0008, Araha.15429s0006, Araha.28036s0001, Araha.8818s0004, Araha.2878s0006, Araha.14169s0012, Araha.10304s0007, Araha.8092s0012, Araha.9836s0002, Araha.2561s0016, Araha.49879s0002, Araha.3323s0008, Araha.7834s0010, Araha.27768s0008, Araha.18617s0003, Araha.1918s0010, Araha.2363s0009, Araha.1089s0009, Araha.23330s0005, Araha.6840s0007, Araha.3284s0024, Araha.24789s0003,
Araha.1857s0001, Araha.0879s0007, Araha.15811s0008, Araha.4654s0001, Araha.14182s0004, Araha.23250s0002, Araha.23215s0003, Araha.30365s0004, Araha.25051s0006, Araha.12581s0003, Araha.27235s0004, Araha.12133s0006, Araha.1448s0014, Araha.4080s0006, Araha.4747s0014, Araha.8671s0003, Araha.1865s0005, Araha.25214s0004, Araha.12072s0002, Araha.9585s0001, Araha.22229s0002, Araha.10294s0013, Araha.26563s0004, Araha.6003s0002, Araha.12988s0007,
Araha.22795s0003, Araha.27235s0003, Araha.2977s0010, Araha.24257s0002, Araha.13184s0011, Araha.7575s0003, Araha.5004s0012, Araha.8907s0004, Araha.5485s0007, Araha.3975s0018, Araha.3226s0002, Araha.7400s0002, Araha.11828s0015, Araha.3111s0006, Araha.3093s0001, Araha.4092s0026, Araha.0138s0028, Araha.13412s0002, Araha.5144s0009, Araha.57496s0004, Araha.35400s0006, Araha.2214s0004, Araha.10294s0012, Araha.12648s0003, Araha.11782s0008,
Araha.0971s0013, Araha.7837s0020, Araha.1835s0012, Araha.34447s0001, Araha.6808s0003, Araha.16118s0003, Araha.18268s0002, Araha.3134s0021, Araha.19286s0001, Araha.9126s0008, Araha.7206s0003, Araha.22931s0004, Araha.17718s0002, Araha.13696s0003, Araha.7575s0007, Araha.2769s0001, Araha.23810s0004, Araha.5551s0002, Araha.1845s0002, Araha.11737s0008, Araha.5946s0004, Araha.15175s0002, Araha.16901s0006, Araha.12913s0001, Araha.4954s0012,
Araha.26942s0007, Araha.2152s0020, Araha.5366s0007, Araha.9424s0002, Araha.23785s0001, Araha.14169s0011, Araha.0602s0012, Araha.0201s0004, Araha.15831s0002, Araha.6604s0011, Araha.1503s0011, Araha.3495s0003, Araha.9544s0004, Araha.1589s0003, Araha.12648s0004, Araha.13804s0004, Araha.5787s0003, Araha.2773s0017, Araha.9442s0002, Araha.4736s0003, Araha.19087s0004, Araha.13863s0005, Araha.0665s0006, Araha.5421s0004, Araha.14349s0003,
Araha.13755s0003, Araha.13651s0008, Araha.6196s0007, Araha.4629s0023, Araha.11325s0002, Araha.15705s0005, Araha.3449s0007, Araha.7767s0002, Araha.2765s0002, Araha.5787s0002, Araha.0396s0001, Araha.1893s0001, Araha.15521s0008, Araha.14596s0003, Araha.33049s0006, Araha.1578s0027, Araha.16335s0005, Araha.13672s0004, Araha.21880s0001, Araha.10294s0030, Araha.8092s0028, Araha.3134s0023, Araha.33049s0005, Araha.7805s0005, Araha.2561s0017,
Araha.23435s0010, Araha.10230s0012, Araha.12680s0002, Araha.2674s0005, Araha.15695s0003, Araha.7254s0004, Araha.6170s0002, Araha.0898s0003, Araha.20560s0006, Araha.11050s0004, Araha.0152s0003, Araha.4024s0016, Araha.14349s0002, Araha.6366s0010, Araha.19457s0003, Araha.2769s0002, Araha.15705s0004, Araha.9375s0005, Araha.11737s0007, Araha.3539s0007, Araha.19411s0001, Araha.0897s0008, Araha.0792s0007, Araha.12605s0010, Araha.12619s0006,
Araha.5854s0001, Araha.2611s0004, Araha.9773s0004, Araha.3205s0027, Araha.1835s0007, Araha.2099s0008, Araha.12494s0001, Araha.5498s0026, Araha.8674s0016, Araha.34789s0002, Araha.23435s0002, Araha.9576s0002, Araha.1484s0004, Araha.33356s0002, Araha.10723s0001, Araha.0665s0007, Araha.9576s0004, Araha.7802s0020, Araha.8378s0010, Araha.2597s0020, Araha.3398s0002, Araha.5006s0024, Araha.39200s0005, Araha.1486s0003, Araha.36352s0002,
Araha.3669s0001, Araha.3067s0005, Araha.13492s0002, Araha.0118s0001, Araha.39200s0007, Araha.10656s0016, Araha.5421s0005, Araha.16597s0002, Araha.20765s0006, Araha.28134s0004, Araha.14387s0004, Araha.14705s0004, Araha.26867s0002, Araha.4168s0017, Araha.9554s0002, Araha.6840s0006, Araha.23330s0004, Araha.4433s0014, Araha.1790s0003, Araha.2249s0008, Araha.8674s0017, Araha.42325s0001, Araha.17969s0003, Araha.5004s0009, Araha.5006s0016,
Araha.3403s0011, Araha.41851s0004, Araha.6074s0002, Araha.7761s0002, Araha.1918s0009, Araha.9740s0001, Araha.3205s0003, Araha.3353s0007, Araha.25182s0008, Araha.39649s0001, Araha.28134s0003, Araha.2759s0005, Araha.5551s0003, Araha.9925s0012, Araha.1295s0004, Araha.4706s0033, Araha.1197s0001, Araha.5052s0001, Araha.12285s0005, Araha.26165s0001, Araha.25062s0002, Araha.21010s0013, Araha.26185s0005, Araha.8063s0001, Araha.12648s0001,
Araha.18696s0004, Araha.7024s0003, Araha.13282s0003, Araha.3202s0007, Araha.9836s0001, Araha.1602s0007, Araha.2989s0002, Araha.45389s0002, Araha.33356s0003, Araha.11663s0001, Araha.1929s0002, Araha.3539s0008, Araha.1947s0008, Araha.3111s0005, Araha.0665s0002, Araha.22349s0002, Araha.8534s0001, Araha.12210s0003, Araha.0602s0011, Araha.3147s0012, Araha.14182s0003, Araha.8919s0007, Araha.7176s0001, Araha.13143s0003, Araha.6249s0003,
Araha.14171s0001, Araha.3205s0004, Araha.12605s0006, Araha.13755s0002, Araha.6257s0012, Araha.0297s0008, Araha.8335s0011, Araha.7551s0004, Araha.4197s0009, Araha.8989s0003, Araha.32369s0001, Araha.6196s0008, Araha.9087s0006, Araha.9536s0004, Araha.5854s0002, Araha.2933s0005, Araha.2923s0002, Araha.0539s0001, Araha.23368s0008, Araha.13195s0002, Araha.1773s0002, Araha.12795s0010, Araha.2867s0002, Araha.10219s0007, Araha.19964s0002,
Araha.13706s0002, Araha.27825s0003, Araha.46031s0002, Araha.20713s0001, Araha.10643s0019, Araha.28276s0003, Araha.4706s0043, Araha.5540s0008, Araha.4352s0001, Araha.9206s0001, Araha.3199s0019, Araha.19031s0001, Araha.2923s0005, Araha.6310s0001, Araha.39200s0002, Araha.3286s0003, Araha.27825s0004, Araha.2119s0017, Araha.27797s0004, Araha.29413s0009, Araha.0665s0003, Araha.6052s0008, Araha.5839s0002, Araha.10643s0018, Araha.8311s0001,
Araha.4157s0001, Araha.15695s0005, Araha.49879s0003, Araha.0305s0004, Araha.34789s0001, Araha.20713s0002, Araha.4168s0002, Araha.24789s0004, Araha.2210s0005, Araha.1578s0028

Targets with a motif in a conserved element (396):
Araha.0024s0006 Araha.0028s0004 Araha.0028s0007 Araha.0028s0016 Araha.0034s0005 Araha.0049s0003 Araha.0049s0004 Araha.0091s0020 Araha.0105s0003 Araha.0129s0003 Araha.0129s0004 Araha.0138s0005 Araha.0152s0011 Araha.0183s0004 Araha.0253s0001 Araha.0279s0001 Araha.0281s0007 Araha.0293s0004 Araha.0297s0002 Araha.0299s0009 Araha.0299s0013 Araha.0447s0001 Araha.0525s0006 Araha.0550s0001 Araha.0550s0008
Araha.0550s0009 Araha.0550s0028 Araha.0550s0049 Araha.0568s0015 Araha.0602s0018 Araha.0879s0006 Araha.0881s0012 Araha.0887s0003 Araha.0971s0004 Araha.10017s0004 Araha.10017s0006 Araha.1006s0003 Araha.10082s0001 Araha.10219s0008 Araha.10415s0003 Araha.10415s0019 Araha.10536s0002 Araha.10643s0011 Araha.10643s0012 Araha.10656s0005 Araha.10709s0002 Araha.10781s0002 Araha.1084s0012 Araha.10862s0005 Araha.10896s0006
Araha.1089s0008 Araha.1118s0001 Araha.1122s0014 Araha.11285s0002 Araha.11287s0003 Araha.11357s0009 Araha.11372s0004 Araha.11492s0014 Araha.11551s0007 Araha.1159s0014 Araha.11630s0003 Araha.1164s0011 Araha.11735s0007 Araha.11756s0209 Araha.11952s0003 Araha.1196s0002 Araha.12033s0004 Araha.12073s0016 Araha.12168s0002 Araha.12224s0007 Araha.12285s0001 Araha.12285s0006 Araha.12369s0005 Araha.12397s0003 Araha.12445s0006
Araha.12445s0007 Araha.12520s0003 Araha.12520s0010 Araha.12521s0003 Araha.1252s0008 Araha.12544s0005 Araha.12575s0005 Araha.12632s0007 Araha.12632s0008 Araha.12666s0019 Araha.1272s0001 Araha.12824s0002 Araha.12988s0001 Araha.13048s0009 Araha.13104s0001 Araha.13104s0003 Araha.13143s0002 Araha.13406s0006 Araha.13516s0016 Araha.13521s0002 Araha.13526s0001 Araha.13530s0004 Araha.13924s0006 Araha.13979s0001 Araha.1407s0013
Araha.1407s0030 Araha.1407s0039 Araha.1416s0007 Araha.14174s0003 Araha.14286s0001 Araha.1433s0013 Araha.14366s0001 Araha.14387s0015 Araha.14454s0002 Araha.14540s0005 Araha.1486s0005 Araha.14933s0005 Araha.1514s0003 Araha.15162s0006 Araha.15174s0001 Araha.15199s0002 Araha.15449s0002 Araha.1545s0005 Araha.1571s0001 Araha.1578s0033 Araha.1578s0034 Araha.15791s0002 Araha.1610s0003 Araha.1610s0017 Araha.1612s0018
Araha.1657s0007 Araha.1657s0013 Araha.16662s0001 Araha.16798s0003 Araha.17406s0004 Araha.17470s0009 Araha.17470s0017 Araha.17479s0004 Araha.17735s0002 Araha.17879s0005 Araha.17879s0006 Araha.1790s0001 Araha.17962s0004 Araha.18278s0003 Araha.18278s0011 Araha.18863s0002 Araha.19066s0004 Araha.19321s0010 Araha.19466s0006 Araha.1956s0002 Araha.1956s0003 Araha.1971s0006 Araha.19845s0018 Araha.19926s0002 Araha.20236s0004
Araha.20532s0002 Araha.20560s0007 Araha.20765s0009 Araha.2099s0010 Araha.21152s0004 Araha.2117s0011 Araha.2119s0002 Araha.21283s0002 Araha.2133s0010 Araha.2152s0025 Araha.2152s0026 Araha.22085s0004 Araha.2214s0018 Araha.22235s0001 Araha.22349s0003 Araha.22764s0004 Araha.2280s0003 Araha.2321s0005 Araha.23250s0001 Araha.23330s0006 Araha.23368s0007 Araha.23567s0004 Araha.23780s0002 Araha.23995s0001 Araha.24212s0003
Araha.24247s0005 Araha.24337s0010 Araha.24952s0002 Araha.2521s0002 Araha.2521s0006 Araha.2525s0002 Araha.26860s0006 Araha.2699s0004 Araha.2699s0016 Araha.2699s0020 Araha.2699s0021 Araha.27096s0003 Araha.27115s0001 Araha.2716s0007 Araha.27173s0005 Araha.27482s0001 Araha.27544s0001 Araha.27544s0002 Araha.2756s0001 Araha.2788s0005 Araha.2792s0004 Araha.2816s0002 Araha.2878s0002 Araha.2878s0019 Araha.28926s0001
Araha.2903s0001 Araha.29465s0002 Araha.29475s0001 Araha.29475s0004 Araha.29531s0007 Araha.2977s0002 Araha.30214s0004 Araha.30341s0002 Araha.3034s0027 Araha.3034s0039 Araha.3055s0004 Araha.3055s0005 Araha.30828s0007 Araha.30828s0010 Araha.3093s0006 Araha.3093s0030 Araha.3093s0031 Araha.3097s0002 Araha.3097s0010 Araha.3105s0008 Araha.3105s0010 Araha.3105s0018 Araha.3105s0030 Araha.3105s0031 Araha.31350s0001
Araha.31673s0010 Araha.3199s0012 Araha.3199s0018 Araha.3199s0020 Araha.3205s0025 Araha.3224s0006 Araha.32519s0001 Araha.3279s0002 Araha.3284s0014 Araha.3284s0029 Araha.33615s0005 Araha.3362s0036 Araha.3365s0024 Araha.33985s0004 Araha.3405s0002 Araha.34258s0001 Araha.35233s0001 Araha.35607s0006 Araha.35929s0002 Araha.35929s0003 Araha.3597s0006 Araha.37351s0002 Araha.37601s0007 Araha.3774s0007 Araha.3775s0002
Araha.3806s0005 Araha.3806s0011 Araha.3806s0016 Araha.3845s0006 Araha.38658s0002 Araha.4027s0007 Araha.4056s0014 Araha.4092s0027 Araha.4138s0002 Araha.41812s0002 Araha.4197s0001 Araha.4197s0002 Araha.4221s0001 Araha.4235s0013 Araha.4235s0014 Araha.4238s0005 Araha.4260s0003 Araha.4260s0004 Araha.4285s0001 Araha.4300s0012 Araha.43105s0001 Araha.4414s0015 Araha.4414s0016 Araha.4414s0020 Araha.4414s0021
Araha.4433s0010 Araha.4507s0002 Araha.4507s0003 Araha.4531s0011 Araha.4538s0016 Araha.4571s0001 Araha.4629s0010 Araha.4629s0024 Araha.4673s0006 Araha.4706s0009 Araha.4706s0029 Araha.4847s0002 Araha.48675s0002 Araha.48721s0003 Araha.4885s0002 Araha.4940s0011 Araha.4965s0001 Araha.4968s0001 Araha.4968s0002 Araha.49879s0015 Araha.5004s0011 Araha.5052s0019 Araha.5052s0020 Araha.5052s0040 Araha.5354s0006
Araha.5396s0005 Araha.5506s0002 Araha.5551s0004 Araha.5597s0004 Araha.5618s0003 Araha.5647s0002 Araha.5731s0003 Araha.57496s0002 Araha.5856s0002 Araha.5864s0002 Araha.5892s0002 Araha.5892s0004 Araha.5904s0001 Araha.5904s0002 Araha.5942s0006 Araha.5954s0001 Araha.5988s0003 Araha.6003s0001 Araha.6095s0003 Araha.6120s0002 Araha.6170s0003 Araha.6213s0006 Araha.6310s0002 Araha.6332s0003 Araha.6345s0010
Araha.6366s0003 Araha.6366s0004 Araha.6396s0012 Araha.65387s0005 Araha.6605s0007 Araha.6761s0006 Araha.6785s0003 Araha.6817s0010 Araha.6900s0004 Araha.6970s0013 Araha.6970s0020 Araha.7025s0002 Araha.7050s0005 Araha.7076s0001 Araha.7100s0006 Araha.7109s0006 Araha.7109s0016 Araha.7154s0005 Araha.7168s0001 Araha.7254s0008 Araha.7254s0009 Araha.7283s0007 Araha.7369s0011 Araha.7369s0012 Araha.7395s0010
Araha.7406s0005 Araha.7513s0010 Araha.7513s0011 Araha.7517s0017 Araha.7562s0011 Araha.7562s0012 Araha.7635s0002 Araha.7683s0002 Araha.7683s0007 Araha.7683s0008 Araha.7743s0009 Araha.7767s0017 Araha.7767s0018 Araha.7802s0004 Araha.7900s0004 Araha.7904s0003 Araha.7904s0004 Araha.7962s0011 Araha.7989s0008 Araha.8092s0008 Araha.8092s0009 Araha.8148s0005 Araha.8148s0009 Araha.8233s0001 Araha.8237s0002
Araha.8266s0004 Araha.8372s0003 Araha.8614s0008 Araha.8674s0003 Araha.8855s0003 Araha.9041s0001 Araha.9041s0002 Araha.9087s0002 Araha.9118s0008 Araha.9156s0001 Araha.9394s0006 Araha.9570s0014 Araha.9614s0012 Araha.9614s0014 Araha.9614s0015 Araha.9764s0015 Araha.9819s0003 Araha.9836s0005 Araha.9852s0010 Araha.9877s0008 Araha.9877s0009

Regulon: Araha.18894s0004 targets
